Pantothenate and CoA biosynthesis - Battus philenor (pipe-vine swallowtail)
KEGG pathway bphi00770
Organism: Battus philenor (pipe-vine swallowtail) (Eukaryotes > Animals > Insects > Lepidoptera)
Derived from the reference map by orthology, which does not show that the pathway is active here.
Class: Metabolism > Metabolism of cofactors and vitamins

[Coenzyme A biosynthesis, pantothenate => CoA (module M00120, complete in this genome)]
(1) Pantothenate => D-4'-Phosphopantothenate. ATP + Pantothenate <=> ADP + D-4'-Phosphopantothenate (R03018, EC 2.7.1.33). Catalysed by type II pantothenate kinase: fbl (137926213), 137929519.
(2) D-4'-Phosphopantothenate => (R)-4'-Phosphopantothenoyl-L-cysteine. ATP + D-4'-Phosphopantothenate + L-Cysteine <=> AMP + Diphosphate + (R)-4'-Phosphopantothenoyl-L-cysteine (R04230, EC 6.3.2.51). Catalysed by phosphopantothenate---cysteine ligase (ATP): Ppcs (137923569).
(3) (R)-4'-Phosphopantothenoyl-L-cysteine => Pantetheine 4'-phosphate. (R)-4'-Phosphopantothenoyl-L-cysteine <=> Pantetheine 4'-phosphate + CO2 (R03269, EC 4.1.1.36). Catalysed by phosphopantothenoylcysteine decarboxylase: Ppcdc (137933402).
(4) Pantetheine 4'-phosphate <=> Dephospho-CoA. ATP + Pantetheine 4'-phosphate <=> Diphosphate + Dephospho-CoA (R03035, EC 2.7.7.3). Catalysed by phosphopantetheine adenylyltransferase / dephospho-CoA kinase: Ppat-Dpck (137933210).
(5) Dephospho-CoA => CoA. ATP + Dephospho-CoA <=> ADP + CoA (R00130, EC 2.7.1.24). Catalysed by phosphopantetheine adenylyltransferase / dephospho-CoA kinase: Ppat-Dpck.

[Pyrimidine degradation, uracil => beta-alanine, thymine => 3-aminoisobutanoate (module M00046, complete in this genome)]
(1) Uracil <=> 5,6-Dihydrouracil. 5,6-Dihydrouracil + NADP+ <=> Uracil + NADPH + H+ (R00978, EC 1.3.1.2). Catalysed by dihydropyrimidine dehydrogenase (NADP+): su(r) (137931994).
(2) 5,6-Dihydrouracil => 3-Ureidopropionate. 5,6-Dihydrouracil + H2O <=> 3-Ureidopropionate (R02269, EC 3.5.2.2). Catalysed by dihydropyrimidinase: CRMP (137925154).
(3) 3-Ureidopropionate => beta-Alanine. 3-Ureidopropionate + H2O <=> beta-Alanine + CO2 + Ammonia (R00905, EC 3.5.1.6). Catalysed by beta-ureidopropionase: 137923308.
(4) New starting compound: Thymine => (R)-5,6-Dihydrothymine. (R)-5,6-Dihydrothymine + NADP+ <=> Thymine + NADPH + H+ (R01415, EC 1.3.1.2). Catalysed by dihydropyrimidine dehydrogenase (NADP+): su(r).
(5) (R)-5,6-Dihydrothymine => (R)-3-Ureidoisobutyrate. (R)-5,6-Dihydrothymine + H2O <=> (R)-3-Ureidoisobutyrate (R03055, EC 3.5.2.2). Catalysed by dihydropyrimidinase: CRMP.
(6) (R)-3-Ureidoisobutyrate => (R)-3-Amino-2-methylpropanoate. (R)-3-Ureidoisobutyrate + H2O <=> (R)-3-Amino-2-methylpropanoate + CO2 + Ammonia (R04666, EC 3.5.1.6). Catalysed by beta-ureidopropionase: 137923308.

[Further reactions]
L-Valine <=> 3-Methyl-2-oxobutanoic acid. L-Valine + 2-Oxoglutarate <=> 3-Methyl-2-oxobutanoic acid + L-Glutamate (R01214, EC 2.6.1.42). Catalysed by branched-chain amino acid aminotransferase: Bcat (137928602).
L-Aspartate => beta-Alanine. L-Aspartate <=> beta-Alanine + CO2 (R00489, EC 4.1.1.11). Catalysed by sulfinoalanine decarboxylase / aspartate 1-decarboxylase: black (137919320), 137920299.
3-Aminopropanal => beta-Alanine. 3-Aminopropanal + NAD+ + H2O <=> beta-Alanine + NADH + H+ (R00904, EC 1.2.1.3). Catalysed by aldehyde dehydrogenase (NAD+): Aldh-III (137921272), Aldh (137923438), 137931888, 137932625, 137933039.
Pantetheine => Pantetheine 4'-phosphate. ATP + Pantetheine <=> ADP + Pantetheine 4'-phosphate (R02971, EC 2.7.1.33). Catalysed by type II pantothenate kinase: fbl, 137929519.
N-((R)-Pantothenoyl)-L-cysteine => (R)-4'-Phosphopantothenoyl-L-cysteine. ATP + N-((R)-Pantothenoyl)-L-cysteine <=> ADP + (R)-4'-Phosphopantothenoyl-L-cysteine (R04391, EC 2.7.1.33). Catalysed by type II pantothenate kinase: fbl, 137929519.

[Modules complete in this genome]
Pyrimidine degradation, uracil => beta-alanine, thymine => 3-aminoisobutanoate (M00046)
Coenzyme A biosynthesis, pantothenate => CoA (M00120)
